Organism: Tupaia belangeri chinensis. Proteins placed by automatic annotation (unreviewed entries).

Member. Genes: TREES_T100016126 (L9KB04)
  GTP + H2O = GDP + phosphate + H(+) [RHEA:19669]
Other members. Genes: TREES_T100015444 (L8Y3P2), TREES_T100021279 (L8Y6Y0), TREES_T100004727 (L8YCD9), TREES_T100013437 (L9JA68), TREES_T100005549 (L9JH79), TREES_T100001647 (L9KJ14), TREES_T100018633 (L9KM59), TREES_T100006571 (L9KPR7), TREES_T100018512 (L9KSW3), TREES_T100000485 (L9KV01), TREES_T100019379 (L9KV71), TREES_T100018453 (L9KY41), TREES_T100013910 (L9L0J7), TREES_T100015822 (L9LAZ2)

Pathway: oxidative phosphorylation (energy metabolism) in Tupaia belangeri chinensis.
